Organism: Dioscorea dumetorum
Source: MapMan bin assignment (PLAZA 5.0)

Genes assigned to this bin (1):
- DDU049G0395

MapMan bin: DNA damage response > homologous recombination repair (HR) > DNA resection MRE11-RAD50-NBS1 (MRN) complex > component RAD50
Identifier: 14.3.3.2
Parent bin: DNA damage response > homologous recombination repair (HR) > DNA resection MRE11-RAD50-NBS1 (MRN) complex
